Propanoyl-CoA degradation in Paenochrobactrum gallinarii

Class: Metabolic intermediate metabolism. Proteins placed by automatic annotation (unreviewed entries).

Sub-pathway: succinyl-CoA from propanoyl-CoA
Step 1 of 3: propionyl-CoA carboxylase (EC 6.4.1.3). Genes: FHS77_001982 (A0A841LY39)
  propanoyl-CoA + hydrogencarbonate + ATP = (S)-methylmalonyl-CoA + ADP + phosphate + H(+) [RHEA:23720]
